# Purine metabolism - Candidatus Nitrosocosmicus oleophilus
KEGG pathway taa00230
Organism: Candidatus Nitrosocosmicus oleophilus (Prokaryotes > Archaea > Nitrososphaerota > Nitrosocosmicus)
The steps and any description are KEGG's general ones. This genome's genes are matched to them by orthology.
Class: Metabolism > Nucleotide metabolism

## Adenine ribonucleotide biosynthesis, IMP => ADP,ATP (module M00049, complete in this genome)
Step 1: IMP => N6-(1,2-Dicarboxyethyl)-AMP. GTP + IMP + L-Aspartate <=> GDP + Orthophosphate + N6-(1,2-Dicarboxyethyl)-AMP (R01135, EC 6.3.4.4). Catalysed by adenylosuccinate synthase: purA (NMY3_03355).
Step 2: N6-(1,2-Dicarboxyethyl)-AMP => AMP. N6-(1,2-Dicarboxyethyl)-AMP <=> Fumarate + AMP (R01083, EC 4.3.2.2). Catalysed by adenylosuccinate lyase: purB (NMY3_00807).
Step 3: AMP <=> ADP. ATP + AMP <=> 2 ADP (R00127, EC 2.7.4.3). Catalysed by adenylate kinase: NMY3_01953; adenylate kinase: NMY3_00822.
Step 4: ADP <=> ATP. ATP + NDP <=> ADP + Nucleoside triphosphate (R00331, EC 2.7.4.6). Catalysed by nucleoside-diphosphate kinase: ndk (NMY3_00937).

## De novo purine biosynthesis, PRPP + glutamine => IMP (module M00048, partly present)
Step 1: 5-Phospho-alpha-D-ribose 1-diphosphate + L-Glutamine => 5-Phosphoribosylamine. 5-Phosphoribosylamine + Diphosphate + L-Glutamate <=> L-Glutamine + 5-Phospho-alpha-D-ribose 1-diphosphate + H2O (R01072, EC 2.4.2.14). Catalysed by amidophosphoribosyltransferase: purF_1 (NMY3_00929), purF_2 (NMY3_02505).
Step 2: 5-Phosphoribosylamine => 5'-Phosphoribosylglycinamide. ATP + 5-Phosphoribosylamine + Glycine <=> ADP + Orthophosphate + 5'-Phosphoribosylglycinamide (R04144, EC 6.3.4.13). Catalysed by phosphoribosylamine---glycine ligase: purD (NMY3_02932).
Step 3: 5'-Phosphoribosylglycinamide => 5'-Phosphoribosyl-N-formylglycinamide. 10-Formyltetrahydrofolate + 5'-Phosphoribosylglycinamide <=> Tetrahydrofolate + 5'-Phosphoribosyl-N-formylglycinamide (R04325, EC 2.1.2.2). Catalysed by phosphoribosylglycinamide formyltransferase 1: purN (NMY3_02338).
Step 4: 5'-Phosphoribosyl-N-formylglycinamide => 2-(Formamido)-N1-(5'-phosphoribosyl)acetamidine. ATP + 5'-Phosphoribosyl-N-formylglycinamide + L-Glutamine + H2O <=> ADP + Orthophosphate + 2-(Formamido)-N1-(5'-phosphoribosyl)acetamidine + L-Glutamate (R04463, EC 6.3.5.3). Catalysed by phosphoribosylformylglycinamidine synthase subunit PurS: NMY3_02332; phosphoribosylformylglycinamidine synthase subunit PurQ / glutaminase: purQ (NMY3_02503); phosphoribosylformylglycinamidine synthase subunit PurL: purL (NMY3_02504).
Step 5: 2-(Formamido)-N1-(5'-phosphoribosyl)acetamidine => Aminoimidazole ribotide. ATP + 2-(Formamido)-N1-(5'-phosphoribosyl)acetamidine <=> ADP + Orthophosphate + Aminoimidazole ribotide (R04208, EC 6.3.3.1). Catalysed by phosphoribosylformylglycinamidine cyclo-ligase: purM (NMY3_02547).
Step 6: Aminoimidazole ribotide => 5-Carboxyamino-1-(5-phospho-D-ribosyl)imidazole. ATP + Aminoimidazole ribotide + HCO3- <=> ADP + Orthophosphate + 5-Carboxyamino-1-(5-phospho-D-ribosyl)imidazole (R07404, EC 6.3.4.18). Catalysed by 5-(carboxyamino)imidazole ribonucleotide synthase: purK (NMY3_03098).
Step 7: 5-Carboxyamino-1-(5-phospho-D-ribosyl)imidazole <=> 1-(5-Phospho-D-ribosyl)-5-amino-4-imidazolecarboxylate (R07405, EC 5.4.99.18). Catalysed by 5-(carboxyamino)imidazole ribonucleotide mutase: purE_2 (NMY3_03097).
Step 8: 1-(5-Phospho-D-ribosyl)-5-amino-4-imidazolecarboxylate <=> 1-(5'-Phosphoribosyl)-5-amino-4-(N-succinocarboxamide)-imidazole. ATP + 1-(5-Phospho-D-ribosyl)-5-amino-4-imidazolecarboxylate + L-Aspartate <=> ADP + Orthophosphate + 1-(5'-Phosphoribosyl)-5-amino-4-(N-succinocarboxamide)-imidazole (R04591, EC 6.3.2.6). Catalysed by phosphoribosylaminoimidazole-succinocarboxamide synthase: purC (NMY3_02289).
Step 9: 1-(5'-Phosphoribosyl)-5-amino-4-(N-succinocarboxamide)-imidazole <=> 1-(5'-Phosphoribosyl)-5-amino-4-imidazolecarboxamide. 1-(5'-Phosphoribosyl)-5-amino-4-(N-succinocarboxamide)-imidazole <=> Fumarate + 1-(5'-Phosphoribosyl)-5-amino-4-imidazolecarboxamide (R04559, EC 4.3.2.2). Catalysed by adenylosuccinate lyase: purB.
Step 10: 1-(5'-Phosphoribosyl)-5-amino-4-imidazolecarboxamide => 1-(5'-Phosphoribosyl)-5-formamido-4-imidazolecarboxamide. Formate + ATP + 1-(5'-Phosphoribosyl)-5-amino-4-imidazolecarboxamide <=> ADP + Orthophosphate + 1-(5'-Phosphoribosyl)-5-formamido-4-imidazolecarboxamide (R06975, EC 6.3.4.23). Catalysed by 5-formaminoimidazole-4-carboxamide-1-(beta)-D-ribofuranosyl 5'-monophosphate synthetase: NMY3_02655, NMY3_03715.
Step 11: 1-(5'-Phosphoribosyl)-5-formamido-4-imidazolecarboxamide <=> IMP. Reaction R01127. No gene is listed for this step.

## Guanine ribonucleotide biosynthesis, IMP => GDP,GTP (module M00050, partly present)
Step 1: IMP => Xanthosine 5'-phosphate. IMP + NAD+ + H2O <=> Xanthosine 5'-phosphate + NADH + H+ (R01130, EC 1.1.1.205). Catalysed by IMP dehydrogenase: guaB_2 (NMY3_03356).
Step 2: Xanthosine 5'-phosphate => GMP. ATP + Xanthosine 5'-phosphate + Ammonia <=> AMP + Diphosphate + GMP (R01230, EC 6.3.5.2). Catalysed by GMP synthase (glutamine-hydrolysing): guaA_3 (NMY3_03342). Alternatively: ATP + Xanthosine 5'-phosphate + L-Glutamine + H2O <=> AMP + Diphosphate + GMP + L-Glutamate (R01231, EC 6.3.5.2). Catalysed by GMP synthase (glutamine-hydrolysing): guaA_3.
Step 3: GMP <=> GDP. Reaction R00332. No gene is listed for this step.
Step 4: GDP <=> GTP. ATP + GDP <=> ADP + GTP (R00330, EC 2.7.4.6). Catalysed by nucleoside-diphosphate kinase: ndk.

## Deoxyribonucleotide biosynthesis, ADP/GDP/CDP/UDP => dATP/dGTP/dCTP/dUTP (module M00053, partly present)
Step 1: ADP => dADP. dADP + Thioredoxin disulfide + H2O <=> Thioredoxin + ADP (R02017, EC 1.17.4.1). Catalysed by ribonucleoside-diphosphate reductase alpha chain: nrdZ (NMY3_00885).
Step 2: dADP <=> dATP. ATP + dADP <=> ADP + dATP (R01137, EC 2.7.4.6). Catalysed by nucleoside-diphosphate kinase: ndk.
Step 3: New starting compound: GDP => dGDP. dGDP + Thioredoxin disulfide + H2O <=> GDP + Thioredoxin (R02019, EC 1.17.4.1). Catalysed by ribonucleoside-diphosphate reductase alpha chain: nrdZ.
Step 4: dGDP <=> dGTP. ATP + dGDP <=> ADP + dGTP (R01857, EC 2.7.4.6). Catalysed by nucleoside-diphosphate kinase: ndk.
Step 5: New starting compound: CDP => dCDP. dCDP + Thioredoxin disulfide + H2O <=> Thioredoxin + CDP (R02024, EC 1.17.4.1). Catalysed by ribonucleoside-diphosphate reductase alpha chain: nrdZ.
Step 6: dCDP => dCTP. ATP + dCDP <=> ADP + dCTP (R02326, EC 2.7.4.6). Catalysed by nucleoside-diphosphate kinase: ndk.
Step 7: New starting compound: UDP => dUDP. dUDP + Thioredoxin disulfide + H2O <=> Thioredoxin + UDP (R02018, EC 1.17.4.1). Catalysed by ribonucleoside-diphosphate reductase alpha chain: nrdZ.
Step 8: dUDP => dUTP. ATP + dUDP <=> ADP + dUTP (R02331, EC 2.7.4.6). Catalysed by nucleoside-diphosphate kinase: ndk.

## Further reactions
  D-Ribose 5-phosphate => 5-Phospho-alpha-D-ribose 1-diphosphate. ATP + D-Ribose 5-phosphate <=> AMP + 5-Phospho-alpha-D-ribose 1-diphosphate (R01049, EC 2.7.6.1). Catalysed by ribose-phosphate pyrophosphokinase: prs (NMY3_00422).
  1-(5'-Phosphoribosyl)-5-amino-4-imidazolecarboxamide <=> 5-Amino-4-imidazolecarboxyamide. 1-(5'-Phosphoribosyl)-5-amino-4-imidazolecarboxamide + Diphosphate <=> 5-Amino-4-imidazolecarboxyamide + 5-Phospho-alpha-D-ribose 1-diphosphate (R04378, EC 2.4.2.7). Catalysed by adenine phosphoribosyltransferase: apt (NMY3_03320).
  dAMP <=> dADP. ATP + dAMP <=> ADP + dADP (R01547, EC 2.7.4.3). Catalysed by adenylate kinase: NMY3_01953; adenylate kinase: NMY3_00822.
  AMP <=> Adenine. AMP + Diphosphate <=> Adenine + 5-Phospho-alpha-D-ribose 1-diphosphate (R00190, EC 2.4.2.7). Catalysed by adenine phosphoribosyltransferase: apt.
  Urea => HCO3- + Ammonia. Urea + 2 H2O <=> HCO3- + 2 Ammonia (R13420, EC 3.5.1.5). Catalysed by urease subunit alpha: ureC (NMY3_00517); urease subunit beta: ureB (NMY3_00518); urease subunit gamma: ureA_1 (NMY3_00519).
  P1,P4-Bis(5'-adenosyl)tetraphosphate => ATP. P1,P4-Bis(5'-adenosyl)tetraphosphate + H2O <=> ATP + AMP (R00184, EC 3.6.1.17). Catalysed by bis(5'-nucleosidyl)-tetraphosphatase: ndx1 (NMY3_02118), mutT4 (NMY3_03349).
  ATP => 3',5'-Cyclic AMP. ATP <=> 3',5'-Cyclic AMP + Diphosphate (R00089, EC 4.6.1.1). Catalysed by adenylate cyclase: NMY3_00006, cyaB_1 (NMY3_00048), cyaB_2 (NMY3_01096), NMY3_01471, cyaB_3 (NMY3_03006), cyaA (NMY3_03127).
  ATP => dATP. ATP + Formate <=> dATP + CO2 + H2O (R11634, EC 1.1.98.6). Catalysed by ribonucleoside-triphosphate reductase (formate): NMY3_00884.
  dGTP => dGMP. dGTP + H2O <=> dGMP + Diphosphate (R01855, EC 3.6.1.-). Catalysed by XTP/dITP diphosphohydrolase: NMY3_01904.
  N6-Succino-2-amino-2'-deoxyadenylate => dZMP. N6-Succino-2-amino-2'-deoxyadenylate <=> dZMP + Fumarate (R12851, EC 4.3.2.2). Catalysed by adenylosuccinate lyase: purB.
  dZDP => dZTP. dZDP + ATP <=> dZTP + ADP (R12853, EC 2.7.4.6). Catalysed by nucleoside-diphosphate kinase: ndk.
  Guanosine 3'-diphosphate 5'-triphosphate <=> Guanosine 3',5'-bis(diphosphate). Guanosine 3'-diphosphate 5'-triphosphate + H2O <=> Guanosine 3',5'-bis(diphosphate) + Orthophosphate (R03409, EC 3.6.1.11, 3.6.1.40). Catalysed by exopolyphosphatase / guanosine-5'-triphosphate,3'-diphosphate pyrophosphatase: gppA (NMY3_03513).
  GTP => 3',5'-Cyclic GMP. GTP <=> 3',5'-Cyclic GMP + Diphosphate (R00434, EC 4.6.1.1). Catalysed by adenylate cyclase: NMY3_00006, cyaB_1, cyaB_2, NMY3_01471, cyaB_3, cyaA.
  GTP => P1,P4-Bis(5'-guanosyl) tetraphosphate. P1,P4-Bis(5'-guanosyl) tetraphosphate + H2O <=> GTP + GMP (R01232, EC 3.6.1.17). Catalysed by bis(5'-nucleosidyl)-tetraphosphatase: ndx1, mutT4.
  GTP => dGTP. GTP + Formate <=> dGTP + CO2 + H2O (R11633, EC 1.1.98.6). Catalysed by ribonucleoside-triphosphate reductase (formate): NMY3_00884.
  IDP <=> ITP. ATP + IDP <=> ADP + ITP (R00722, EC 2.7.4.6). Catalysed by nucleoside-diphosphate kinase: ndk.
  ITP => IMP. ITP + H2O <=> IMP + Diphosphate (R00720, EC 3.6.1.66). Catalysed by XTP/dITP diphosphohydrolase: NMY3_01904.
  ADP-ribose => D-Ribose 5-phosphate. ADP-ribose + H2O <=> AMP + D-Ribose 5-phosphate (R01054, EC 3.6.1.13, 3.6.1.-). Catalysed by ADP-ribose diphosphatase: nudF (NMY3_03717).
  alpha-D-Ribose 1-phosphate <=> D-Ribose 5-phosphate (R01057, EC 5.4.2.2). Catalysed by phosphomannomutase / phosphoglucomutase: glmM (NMY3_00934).
  P1,P4-Bis(5'-xanthosyl) tetraphosphate => XTP. P1,P4-Bis(5'-xanthosyl) tetraphosphate + H2O <=> XTP + Xanthosine 5'-phosphate (R02805, EC 3.6.1.17). Catalysed by bis(5'-nucleosidyl)-tetraphosphatase: ndx1, mutT4.
  XTP => Xanthosine 5'-phosphate. XTP + H2O <=> Xanthosine 5'-phosphate + Diphosphate (R02720, EC 3.6.1.66). Catalysed by XTP/dITP diphosphohydrolase: NMY3_01904.
  dIDP <=> dITP. ATP + dIDP <=> ADP + dITP (R03530, EC 2.7.4.6). Catalysed by nucleoside-diphosphate kinase: ndk.
  dITP => 2'-Deoxyinosine 5'-phosphate. dITP + H2O <=> 2'-Deoxyinosine 5'-phosphate + Diphosphate (R03531, EC 3.6.1.66). Catalysed by XTP/dITP diphosphohydrolase: NMY3_01904.
  Sulfate => Adenylyl sulfate. ATP + Sulfate <=> Diphosphate + Adenylyl sulfate (R00529, EC 2.7.7.4). Catalysed by sulfate adenylyltransferase: sat (NMY3_00779).

## Compounds on the reference map, across all species
ATP; ADP; CO2; Ammonia; AMP; GDP; Glycine; DNA; GTP; RNA; Glyoxylate; 3'-Phosphoadenylyl sulfate; Adenosine 3',5'-bisphosphate; Sulfate; L-Glutamine; ITP; Urea; IDP; D-Ribose 5-phosphate; 5-Phospho-alpha-D-ribose 1-diphosphate; IMP; dATP; GMP; Adenine; Carbamoyl phosphate; dADP; Oxalate; Adenosine; Adenylyl sulfate; Guanine; Hypoxanthine; dGTP; HCO3-; Inosine; ADP-ribose; Deoxyguanosine; dAMP; dGDP; dGMP; Urate; Xanthine; Guanosine; Allantoate; Deoxyadenosine; 3',5'-Cyclic AMP; (S)-Ureidoglycolate; alpha-D-Ribose 1-phosphate; Xanthosine 5'-phosphate; XTP; Oxalureate; 3',5'-Cyclic GMP; Guanosine 3',5'-bis(diphosphate); P1,P4-Bis(5'-adenosyl)tetraphosphate; P1,P4-Bis(5'-guanosyl) tetraphosphate; dIDP; dITP; 3'-AMP; Oxamate; Xanthosine; (S)-Ureidoglycine; (R)(-)-Allantoin; (S)-Allantoin; 2',3'-Cyclic AMP; N-Formiminoglycine; 5-Phosphoribosylamine; Aminoimidazole ribotide; Adenosine tetraphosphate; Inosine 5'-tetraphosphate; N6-(1,2-Dicarboxyethyl)-AMP; 5'-Phosphoribosylglycinamide; 5-Amino-4-imidazolecarboxyamide; 5'-Phosphoribosyl-N-formylglycinamide; P1,P4-Bis(5'-xanthosyl) tetraphosphate; Guanosine 3'-diphosphate 5'-triphosphate; 2-(Formamido)-N1-(5'-phosphoribosyl)acetamidine; 1-(5'-Phosphoribosyl)-5-amino-4-imidazolecarboxamide; 1-(5'-Phosphoribosyl)-5-formamido-4-imidazolecarboxamide; 1-(5-Phospho-D-ribosyl)-5-amino-4-imidazolecarboxylate; 1-(5'-Phosphoribosyl)-5-amino-4-(N-succinocarboxamide)-imidazole; 5-Aminoimidazole; Deoxyinosine; Urate-3-ribonucleoside; 5-Ureido-4-imidazole carboxylate; 5-Amino-4-imidazole carboxylate; Acetyl adenylate; Guanosine 3'-phosphate; 2',3'-Cyclic GMP; Imidazolone; 2'-Deoxyinosine 5'-phosphate; P1,P3-Bis(5'-adenosyl) triphosphate; 5'-Benzoylphosphoadenosine; 5'-Butyrylphosphoinosine; 5-Hydroxyisourate; 5-Hydroxy-2-oxo-4-ureido-2,5-dihydro-1H-imidazole-5-carboxylate; 5-Carboxyamino-1-(5-phospho-D-ribosyl)imidazole; N6-Succino-2-amino-2'-deoxyadenylate; dZMP; dZDP; dZTP; 8-Hydroxyadenine; 2,8-Dihydroxyadenine

## Modules complete in this genome
  Adenine ribonucleotide biosynthesis, IMP => ADP,ATP (M00049)
  PRPP biosynthesis, ribose-5P => PRPP (M00005)

## Related pathways
  Pentose phosphate pathway; Arginine biosynthesis; Alanine, aspartate and glutamate metabolism; Glycine, serine and threonine metabolism; Histidine metabolism; Glyoxylate and dicarboxylate metabolism; Thiamine metabolism; Riboflavin metabolism; Folate biosynthesis
